Cysteine and methionine metabolism - Capillimicrobium parvum
KEGG pathway sbae00270
Organism: Capillimicrobium parvum (Prokaryotes > Bacteria > Actinomycetota > Capillimicrobium)
Genes are placed on KEGG's reference pathway by orthology. The organism may not use every step.
Class: Metabolism > Amino acid metabolism

Cysteine biosynthesis, homocysteine + serine => cysteine (module M00338, complete in this genome):
1. L-Serine + L-Homocysteine => L-Cystathionine. L-Serine + L-Homocysteine <=> L-Cystathionine + H2O (R01290, EC 4.2.1.22). Catalysed by cystathionine beta-synthase: cbs (DSM104329_00277).
2. L-Cystathionine <=> L-Cysteine. L-Cystathionine + H2O <=> L-Cysteine + Ammonia + 2-Oxobutanoate (R01001, EC 4.4.1.1). Catalysed by cystathionine gamma-lyase: metC (DSM104329_02794).

Methionine biosynthesis, aspartate => homoserine => methionine (module M00017, partly present):
1. L-Aspartate => 4-Phospho-L-aspartate. ATP + L-Aspartate <=> ADP + 4-Phospho-L-aspartate (R00480, EC 2.7.2.4). Catalysed by aspartate kinase: ask (DSM104329_00932).
2. 4-Phospho-L-aspartate => L-Aspartate 4-semialdehyde. L-Aspartate 4-semialdehyde + Orthophosphate + NADP+ <=> 4-Phospho-L-aspartate + NADPH + H+ (R02291, EC 1.2.1.11). Catalysed by aspartate-semialdehyde dehydrogenase: asd (DSM104329_00933).
3. L-Aspartate 4-semialdehyde <=> L-Homoserine. L-Homoserine + NAD+ <=> L-Aspartate 4-semialdehyde + NADH + H+ (R01773, EC 1.1.1.3). Catalysed by homoserine dehydrogenase: hom (DSM104329_04274). Alternatively: L-Homoserine + NADP+ <=> L-Aspartate 4-semialdehyde + NADPH + H+ (R01775, EC 1.1.1.3). Catalysed by homoserine dehydrogenase: hom.
4. L-Homoserine <=> O-Succinyl-L-homoserine. Reaction R01777. No gene is listed for this step.
5. O-Succinyl-L-homoserine => L-Cystathionine. O-Succinyl-L-homoserine + L-Cysteine <=> L-Cystathionine + Succinate (R03260, EC 2.5.1.48). Catalysed by cystathionine gamma-synthase: metB (DSM104329_00278).
6. From the product of step 3: L-Homoserine => O-Phospho-L-homoserine. ATP + L-Homoserine <=> ADP + O-Phospho-L-homoserine (R01771, EC 2.7.1.39). Catalysed by homoserine kinase: thrB (DSM104329_04272).
7. O-Phospho-L-homoserine => L-Cystathionine. Reaction R13363. No gene is listed for this step.
8. L-Cystathionine => L-Homocysteine. Reaction R01286. No gene is listed for this step.
9. L-Homocysteine => L-Methionine. 5-Methyltetrahydrofolate + L-Homocysteine <=> Tetrahydrofolate + L-Methionine (R00946, EC 2.1.1.13). Catalysed by 5-methyltetrahydrofolate--homocysteine methyltransferase: metH (DSM104329_04503). Alternatively: 5-Methyltetrahydropteroyltri-L-glutamate + L-Homocysteine <=> Tetrahydropteroyltri-L-glutamate + L-Methionine (R04405, EC 2.1.1.14). Catalysed by 5-methyltetrahydropteroyltriglutamate--homocysteine methyltransferase: xecA1_2 (DSM104329_02302), xecA1_1 (DSM104329_01690), DSM104329_00814, DSM104329_00816, DSM104329_03215, DSM104329_03690.

Methionine degradation (module M00035, partly present):
1. L-Methionine => S-Adenosyl-L-methionine. Orthophosphate + Diphosphate + S-Adenosyl-L-methionine <=> ATP + L-Methionine + H2O (R00177, EC 2.5.1.6). Catalysed by S-adenosylmethionine synthetase: metK_1 (DSM104329_02196), metK_2 (DSM104329_03442), metK_3 (DSM104329_05452).
2. S-Adenosyl-L-methionine => S-Adenosyl-L-homocysteine. Reaction R04858. No gene is listed for this step.
3. S-Adenosyl-L-homocysteine => L-Homocysteine. S-Adenosyl-L-homocysteine + H2O <=> Adenosine + L-Homocysteine (R00192, EC 3.13.2.1). Catalysed by adenosylhomocysteinase: ahcY_1 (DSM104329_01470), ahcY_2 (DSM104329_01471).
4. L-Serine + L-Homocysteine => L-Cystathionine. Reaction R01290 (cbs), as in step 1 of module M00338.

Further reactions:
  5'-Methylthioadenosine => S-Methyl-5-thio-D-ribose 1-phosphate. 5'-Methylthioadenosine + Orthophosphate <=> Adenine + S-Methyl-5-thio-D-ribose 1-phosphate (R01402, EC 2.4.2.28). Catalysed by 5'-methylthioadenosine phosphorylase: mtnP (DSM104329_01027); purine-nucleoside/S-methyl-5'-thioadenosine phosphorylase / adenosine deaminase: yfiH (DSM104329_02717).
  O-Acetyl-L-serine + Hydrogen sulfide => L-Cysteine. O-Acetyl-L-serine + Hydrogen sulfide <=> L-Cysteine + Acetate (R00897, EC 2.5.1.47). Catalysed by cysteine synthase: DSM104329_02471, cysK (DSM104329_02634).
  O-Acetyl-L-homoserine => L-Homocysteine. O-Acetyl-L-homoserine + Thiosulfate + Thioredoxin + H+ <=> L-Homocysteine + Sulfite + Thioredoxin disulfide + Acetate (R02026). Catalysed by cystathionine gamma-synthase: metB.
  O-Acetyl-L-homoserine => L-Cystathionine. O-Acetyl-L-homoserine + L-Cysteine <=> L-Cystathionine + Acetate (R03217, EC 2.5.1.48). Catalysed by cystathionine gamma-synthase: metB.
  O-Succinyl-L-homoserine => 2-Oxobutanoate. O-Succinyl-L-homoserine + H2O <=> 2-Oxobutanoate + Succinate + Ammonia (R00999, EC 2.5.1.48). Catalysed by cystathionine gamma-synthase: metB.
  2-Oxobutanoate <=> (S)-2-Aminobutanoate. (S)-2-Aminobutanoate + 2-Oxoglutarate <=> 2-Oxobutanoate + L-Glutamate (R10991, EC 2.6.1.42). Catalysed by branched-chain amino acid aminotransferase: ilvE_1 (DSM104329_02686), ilvE_2 (DSM104329_02909).
  O-Succinyl-L-homoserine => L-Homocysteine. O-Succinyl-L-homoserine + Hydrogen sulfide <=> L-Homocysteine + Succinate (R01288, EC 2.5.1.48). Catalysed by cystathionine gamma-synthase: metB.
  L-Cysteine <=> Pyruvate. L-Cysteine + H2O <=> Hydrogen sulfide + Pyruvate + Ammonia (R00782, EC 4.4.1.1). Catalysed by cystathionine gamma-lyase: metC.
  Mercaptopyruvate => Pyruvate. Mercaptopyruvate + Thioredoxin <=> Hydrogen sulfide + Pyruvate + Thioredoxin disulfide (R03105, EC 2.8.1.2). Catalysed by thiosulfate/3-mercaptopyruvate sulfurtransferase: sseB (DSM104329_04338).
  L-Cystine => Thiocysteine. L-Cystine + H2O <=> Pyruvate + Ammonia + Thiocysteine (R02408, EC 4.4.1.1). Catalysed by cystathionine gamma-lyase: metC.
  L-Serine => Dehydroalanine. L-Serine <=> Dehydroalanine + H2O (R00590, EC 4.3.1.17). Catalysed by L-serine dehydratase: sdaA (DSM104329_03623).
  O-Phospho-L-serine <=> 3-Phosphonooxypyruvate. O-Phospho-L-serine + 2-Oxoglutarate <=> 3-Phosphonooxypyruvate + L-Glutamate (R04173, EC 2.6.1.52). Catalysed by phosphoserine aminotransferase: serC (DSM104329_02663).
  3-Phosphonooxypyruvate <=> 3-Phospho-D-glycerate. 3-Phospho-D-glycerate + NAD+ <=> 3-Phosphonooxypyruvate + NADH + H+ (R01513, EC 1.1.1.95). Catalysed by D-3-phosphoglycerate dehydrogenase / 2-oxoglutarate reductase: ghrB_2 (DSM104329_02568), serA (DSM104329_02664).
  O-Phospho-L-serine => L-Cysteine. O-Phospho-L-serine + Hydrogen sulfide <=> L-Cysteine + Orthophosphate (R07274, EC 2.5.1.47). Catalysed by cysteine synthase: DSM104329_02471, cysK.
  1-Aminocyclopropane-1-carboxylate => 2-Oxobutanoate. 1-Aminocyclopropane-1-carboxylate + H2O <=> 2-Oxobutanoate + Ammonia (R00997, EC 3.5.99.7). Catalysed by 1-aminocyclopropane-1-carboxylate deaminase: acdS (DSM104329_03227).
  (2R)-3-Sulfolactate <=> 3-Sulfopyruvate. (2R)-3-Sulfolactate + NAD+ <=> 3-Sulfopyruvate + NADH + H+ (R07136, EC 1.1.1.37). Catalysed by malate dehydrogenase: mdh (DSM104329_00954).

Modules complete in this genome:
  Cysteine biosynthesis, homocysteine + serine => cysteine (M00338)
